One subsystem of AGORA2 Acinetobacter pittii WC 136, a genome-scale metabolic model of Acinetobacter pittii WC 136, version 2.01: 10 reactions and 22 genes.

1. Alanine Racemase, EC 5.1.1.1
   L-alanine ⇌ D-alanine  (cytosol)
   Genes: 903916.3.459.peg or 903916.3.2178.peg or 903916.3.2841.peg

2. D-alanine--D-alanine ligase (EC 6.3.2.4)
   2 D-alanine + ATP → ADP + D-Alanyl-D-alanine + H+ + phosphate  (cytosol)

3. D-Amino acid dehydrogenase, EC 1.4.99.1
   D-alanine + FAD + H2O → FADH2 + Ammonium + Pyruvate  (cytosol)
   Genes: Acinetobacter_pittii_WC_136__.RAST.CDS.2210 or Acinetobacter_pittii_WC_136__.RAST.CDS.1096

4. ala-L[c]:3-oxopropanoate aminotransferase, EC 2.6.1.18
   2-methyl-3-oxopropanoate + L-alanine ⇌ (S)-3-aminoisobutyric acid + Pyruvate  (cytosol)
   Genes: Acinetobacter_pittii_WC_136__.RAST.CDS.69

5. Argininosuccinate Lyase, EC 4.3.2.1
   N(omega)-(L-Arginino)succinate ⇌ L-arginine + Fumarate  (cytosol)
   Genes: 903916.3.2536_25.peg or 903916.3.3461_26.peg

6. Argininosuccinate Synthase, EC 6.3.4.5
   L-aspartate + ATP + L-citrulline → AMP + N(omega)-(L-Arginino)succinate + H+ + Diphosphate  (cytosol)
   Genes: 903916.3.3190_23.peg

7. Asparagine Synthase (Glutamine-Hydrolysing), EC 6.3.5.4
   L-aspartate + ATP + L-glutamine + H2O → AMP + L-asparagine + L-glutamate + H+ + Diphosphate  (cytosol)

8. L-Asparagine Amidohydrolase / Cyanoamino Acid Metabolism / Nitrogen Metabolism Ec:3.5.1.1 Ec:3.5.1.38
   L-asparagine + H2O → L-aspartate + Ammonium  (cytosol)
   Genes: 903916.3.325_15.peg or 903916.3.634_16.peg

9. L-aspartase, EC 4.3.1.1
   L-aspartate → Fumarate + Ammonium  (cytosol)
   Genes: Acinetobacter_pittii_WC_136__.RAST.CDS.171

10. Aspartate Transaminase, EC 2.6.1.1
   2-Oxoglutarate + L-aspartate ⇌ L-glutamate + Oxaloacetate  (cytosol)
   Genes: 903916.3.1064.peg or 903916.3.2194.peg or 903916.3.2260.peg or 903916.3.2655.peg or 903916.3.323.peg or 903916.3.3504.peg or 903916.3.361.peg or 903916.3.374.peg or 903916.3.3757.peg or 903916.3.491.peg

Subsystem: Alanine and aspartate metabolism